catecholamine biosynthesis in Minicystis rosea
Subsystem of Minicystis-rosea (paromita98/RECONSTRUCTION-OF-GENOME-SCALE-METABOLIC-MODEL), a genome-scale metabolic model of Minicystis rosea. It holds 8 reactions and 2 genes.

1. L-Tryptophan decarboxy-lyase, EC 4.1.1.28, 4.1.1.105
   H+ + L-Tryptophan → CO2 + Tryptamine  (cytosol)
   Genes: NZ_CP016211_1_11373422_11374807 or NZ_CP016211_1_15368394_15369776
   KEGG R00685; MetaNetX MNXR101250

2. L-phenylalanine carboxy-lyase (phenylethylamine-forming), EC 4.1.1.28, 4.1.1.26, 4.1.1.27
   H+ + L-Phenylalanine → CO2 + Phenethylamine  (cytosol)
   Genes: NZ_CP016211_1_11373422_11374807 or NZ_CP016211_1_15368394_15369776
   KEGG R00699; MetaNetX MNXR102650

3. L-tyrosine carboxy-lyase (tyramine-forming), EC 4.1.1.28, 4.1.1.25
   H+ + L-Tyrosine → CO2 + Tyramine  (cytosol)
   Genes: NZ_CP016211_1_11373422_11374807 or NZ_CP016211_1_15368394_15369776
   KEGG R00736; MetaNetX MNXR104990

4. 3,4-Dihydroxy-L-phenylalanine carboxy-lyase, EC 4.1.1.28, 4.1.1.25
   H+ + L-Dopa → CO2 + Dopamine  (cytosol)
   Genes: NZ_CP016211_1_11373422_11374807 or NZ_CP016211_1_15368394_15369776
   KEGG R02080; MetaNetX MNXR107302

5. S-Adenosyl-L-methionine:phenylethanolamine N-methyltransferase, EC 2.1.1.28
   S-Adenosyl-L-methionine + Arterenol ⇌ H+ + S-Adenosyl-homocysteine + L-Adrenaline  (cytosol)
   KEGG R02533; MetaNetX MNXR107565

6. S-Adenosyl-L-methionine:phenylethanolamine N-methyltransferase, EC 2.1.1.28
   S-Adenosyl-L-methionine + Phenylethanolamine ⇌ H+ + S-Adenosyl-homocysteine + N-Methylphenylethanolamine  (cytosol)
   KEGG R04033; MetaNetX MNXR108607

7. 5-Hydroxy-L-tryptophan decarboxy-lyase, EC 4.1.1.28, 4.1.1.26, 4.1.1.27
   H+ + 5-Hydroxy-L-tryptophan → CO2 + Serotonin  (cytosol)
   Genes: NZ_CP016211_1_11373422_11374807 or NZ_CP016211_1_15368394_15369776
   MetaNetX MNXR107676

8. 5-Hydroxykynurenamine decarboxy-lyase, EC 4.1.1.28, 4.1.1.26, 4.1.1.27
   H+ + 5-Hydroxykynurenine → CO2 + 5-Hydroxykynurenamine  (cytosol)
   Genes: NZ_CP016211_1_11373422_11374807 or NZ_CP016211_1_15368394_15369776
   MetaNetX MNXR109210

Genes: NZ_CP016211_1_11373422_11374807, NZ_CP016211_1_15368394_15369776